Organism: Populus alba x Populus glandulosa

Receptors in cell-cell communication lists:
1. Pag.A01G004503.1.v3.1: listed by PlantPhoneDB; from orthologs
2. Pag.A01G004503.3.v3.1: listed by PlantPhoneDB; from orthologs
3. Pag.A05G000556.1.v3.1: listed by PlantPhoneDB; from orthologs
4. Pag.A05G001455.1.v3.1: listed by PlantPhoneDB; from orthologs
5. Pag.A09G001158.1.v3.1: listed by PlantPhoneDB; from orthologs
6. Pag.A13G000071.1.v3.1: listed by PlantPhoneDB; from orthologs
7. Pag.A17G000030.1.v3.1: listed by PlantPhoneDB; from orthologs
8. Pag.B01G002485.4.v3.1: listed by PlantPhoneDB; from orthologs
9. Pag.B01G002485.5.v3.1: listed by PlantPhoneDB; from orthologs
10. Pag.B01G004278.1.v3.1: listed by PlantPhoneDB; from orthologs
11. Pag.B01G004717.3.v3.1: listed by PlantPhoneDB; from orthologs
12. Pag.B01G004717.4.v3.1: listed by PlantPhoneDB; from orthologs
13. Pag.B04G000805.1.v3.1: listed by PlantPhoneDB; from orthologs
14. Pag.B05G000556.1.v3.1: listed by PlantPhoneDB; from orthologs
15. Pag.B05G001461.1.v3.1: listed by PlantPhoneDB; from orthologs
16. Pag.B09G001217.1.v3.1: listed by PlantPhoneDB; from orthologs
17. Pag.B13G000457.1.v3.1: listed by PlantPhoneDB; from orthologs
18. Pag.B16G000061.1.v3.1: listed by PlantPhoneDB; from orthologs

Ligand: Pag.B07G000096.1.v3.1